EMBL GEMs Legionella oakridgensis ATCC 33761 DSM 21215 ATCC 33761 DSM 21215 OR 10: genome-scale metabolic model of Legionella oakridgensis ATCC 33761 DSM 21215 ATCC 33761 DSM 21215 OR 10
Built automatically with CarveMe from the RefSeq genome (Machado et al. 2018, PMID 30192979).

The model has 1221 reactions, 940 metabolites and 435 genes. Metabolites by compartment: cytosol 671, periplasm 152, extracellular space 117.
The model file names no subsystems; reactions are grouped by the subsystem or pathway that their identifiers have in BiGG, VMH, KEGG or MetaCyc, so a group may be only a fragment of its pathway.

Subsystems (reactions, genes):
- Exchange and demand reactions: 116, 0
- Cofactor and Prosthetic Group Biosynthesis: 114, 75
- Cell Envelope Biosynthesis: 107, 33
- Glycerophospholipid metabolism: 104, 14
- Transport, Inner Membrane: 80, 24
- Nucleotide Salvage Pathway: 79, 37
- Membrane Lipid Metabolism: 54, 19
- Transport, Outer Membrane Porin: 53, 2
- Transport: 39, 28
- Alternate Carbon Metabolism: 25, 22
- PHAs Metabolism: 24, 3
- Inorganic Ion Transport and Metabolism: 24, 16
- Transport, Outer Membrane: 21, 6
- Transport, extracellular: 21, 10
- Tyrosine, Tryptophan, and Phenylalanine Metabolism: 19, 14
- Lipopolysaccharide Biosynthesis / Recycling: 19, 14
- Arginine and proline metabolism: 18, 11
- Methionine Metabolism: 17, 7
- Purine and Pyrimidine Biosynthesis: 16, 10
- Murein Recycling: 15, 9
- Histidine metabolism: 13, 12
- Oxidative Phosphorylation: 13, 20
- Reactions with no subsystem: 13, 5
- Valine, leucine, and isoleucine metabolism: 11, 4
- Threonine and Lysine Metabolism: 11, 9
- Murein Biosynthesis: 11, 3
- Citric Acid Cycle: 10, 13
- Cysteine Metabolism: 9, 15
- Pentose phosphate pathway: 9, 9
- Glycolysis / Gluconeogenesis: 9, 13
- Folate Metabolism: 9, 5
- Amino acids and related molecules: 8, 5
- Glycine and Serine Metabolism: 8, 5
- 4 hydroxyphenylacetate catabolism: 6, 3
- Pyruvate metabolism: 6, 6
- Lysine metabolism: 6, 4
- Nitrogen metabolism: 5, 4
- Alanine and Aspartate Metabolism: 5, 5
- Lipids: 4, 2
- Vitamins and Cofactor Biosynthesis: 4, 2
- TCA cycle: 4, 2
- NAD Metabolism: 4, 2
- Fatty Acid Degradation: 3, 3
- Lysine biosynthesis: 3, 2
- Amino Acid Metabolism: 3, 1
- Nucleotides: 3, 3
- Pyrimidine metabolism: 3, 3
- Folate biosynthesis: 3, 2
- Polyprenyl Metabolism: 3, 1
- Fatty acid activation: 3, 1
- Carbohydrates and related molecules: 3, 1
- Glutamate metabolism: 3, 4
- Anaplerotic Reactions: 3, 3
- Tyrosine metabolism: 2, 1
- Nucleotide Metabolism: 2, 1
- Aromatic Compound degradation: 2, 0
- Galactose metabolism: 2, 0
- Putative Transporters: 2, 2
- Methylglyoxal Metabolism: 2, 1
- Biomass and maintenance functions: 2, 4
- Gluconeogenesis: 2, 2
- Glycine, serine, alanine, and threonine metabolism: 2, 2
- Nucleotides and nucleic acids: 1, 0
- Aromatic Compounds Degradation, B Ketoadipate pathway: 1, 0
- Benzoate degradation: 1, 1
- Vitamins & Cofactor Biosynthesis: 1, 1
- IMP Biosynthesis: 1, 0
- Stickland Reaction: 1, 1
- Tetrahydrobiopterin: 1, 0
- Valine, leucine and isoleucine degradation: 1, 0
- Fructose and mannose metabolism: 1, 0
- Respiratory chain: 1, 2
- Glyoxylate and dicarboxylate metabolism: 1, 1
- Calvin cycle/Pentose phosphate pathway: 1, 0
- Glutathione metabolism: 1, 1
- Butanoate metabolism: 1, 2
- Terpenoid backbone biosynthesis: 1, 1
- Channel-type facilitator: 1, 2
- Inositol phosphate metabolism: 1, 0
- 1 2 Propanediol Catabolism: 1, 1
- Inositol Metabolism: 1, 1
- Propanoate metabolism: 1, 1
- Other: 1, 0
- Nitrite metabolism: 1, 1
- Homogentisate Pathway: 1, 1
- Cofactor and Prosthetic Group Metabolism: 1, 3
- Thiamine metabolism: 1, 1
- Tryptophan metabolism: 1, 1
- Sulfur metabolism: 1, 0

Biomass reaction Biomass reaction: 0.000215957 10-Formyltetrahydrofolate + 0.497466 L-Alanine + 0.000215957 S-Adenosyl-L-methionine + 0.286451 L-Arginine + 0.233442 L-Asparagine + 0.233442 L-Aspartate + 52.4155 ATP + 0.00504062 Calcium + 0.00504062 Chloride + 0.000557809 Coenzyme A + 9.68419e-05 Co2+ + 0.129292 CTP + 0.000686609 Cu2+ + 0.0886878 L-Cysteine + 0.0253397 DATP + 0.0261638 DCTP + 0.0261638 DGTP + 0.0253397 DTTP + 0.000215957 Flavin adenine dinucleotide oxidized + 0.00650293 Fe2+ + 0.00756142 Fe3+ + 0.254849 L-Glutamine + 0.254849 L-Glutamate + 0.59329 Glycine + 0.208303 GTP + 47.0666 H2O + 0.0917461 L-Histidine + 0.281354 L-Isoleucine + 0.189029 Potassium + 0.436303 L-Leucine + 0.332324 L-Lysine + 0.148832 L-Methionine + 0.00840103 Magnesium + 0.000215957 5,10-Methylenetetrahydrofolate + 0.000669178 Mn2+ + 9.68419e-05 Menaquinol 8 + 0.00177318 Nicotinamide adenine dinucleotide + 0.000432883 Nicotinamide adenine dinucleotide phosphate + 0.179414 L-Phenylalanine + 0.214074 L-Proline + 0.000215957 Pyridoxal 5'-phosphate + 0.000215957 Riboflavin + 0.208977 L-Serine + 0.004201 Sulfate + 0.000215957 5,6,7,8-Tetrahydrofolate + 0.000215957 Thiamine diphosphate + 0.245675 L-Threonine + 0.0550478 L-Tryptophan + 0.133541 L-Tyrosine + 0.0968419 Undecaprenyl-diphospho-N-acetylmuramoyl-(N-acetylglucosamine)-L-ala-D-glu-meso-2,6-diaminopimeloyl-D-ala-D-ala + 0.139553 UTP + 0.409798 L-Valine + 0.000330231 Zinc => 52.2462 ADP + 52.2462 H+ + 52.242 Phosphate + 0.749462 Diphosphate